Pathway: Phenylalanine, tyrosine and tryptophan biosynthesis - Massilia varians
KEGG pathway mvar00400
Organism: Massilia varians (Prokaryotes > Bacteria > Betaproteobacteria > Massilia)
Genes are placed on KEGG's reference pathway by orthology. The organism may not use every step.
Class: Metabolism > Amino acid metabolism

Shikimate pathway, phosphoenolpyruvate + erythrose-4P => chorismate (module M00022, complete in this genome):
(1) Phosphoenolpyruvate + D-Erythrose 4-phosphate => 2-Dehydro-3-deoxy-D-arabino-heptonate 7-phosphate. Phosphoenolpyruvate + D-Erythrose 4-phosphate + H2O <=> 2-Dehydro-3-deoxy-D-arabino-heptonate 7-phosphate + Orthophosphate (R01826, EC 2.5.1.54). Catalysed by 3-deoxy-7-phosphoheptulonate synthase: aroG (MasN3_14010), MasN3_44320.
(2) 2-Dehydro-3-deoxy-D-arabino-heptonate 7-phosphate => 3-Dehydroquinate. 2-Dehydro-3-deoxy-D-arabino-heptonate 7-phosphate <=> 3-Dehydroquinate + Orthophosphate (R03083, EC 4.2.3.4). Catalysed by shikimate kinase / 3-dehydroquinate synthase: MasN3_07010.
(3) 3-Dehydroquinate <=> 3-Dehydroshikimate. 3-Dehydroquinate <=> 3-Dehydroshikimate + H2O (R03084, EC 4.2.1.10). Catalysed by 3-dehydroquinate dehydratase II: aroQ (MasN3_45150).
(4) 3-Dehydroshikimate <=> Shikimate. Shikimate + NADP+ <=> 3-Dehydroshikimate + NADPH + H+ (R02413, EC 1.1.1.25). Catalysed by shikimate dehydrogenase: aroE (MasN3_45070).
(5) Shikimate => Shikimate 3-phosphate. ATP + Shikimate <=> ADP + Shikimate 3-phosphate (R02412, EC 2.7.1.71). Catalysed by shikimate kinase / 3-dehydroquinate synthase: MasN3_07010.
(6) Shikimate 3-phosphate <=> 5-O-(1-Carboxyvinyl)-3-phosphoshikimate. Phosphoenolpyruvate + Shikimate 3-phosphate <=> Orthophosphate + 5-O-(1-Carboxyvinyl)-3-phosphoshikimate (R03460, EC 2.5.1.19). Catalysed by 3-phosphoshikimate 1-carboxyvinyltransferase: MasN3_16250.
(7) 5-O-(1-Carboxyvinyl)-3-phosphoshikimate => Chorismate. 5-O-(1-Carboxyvinyl)-3-phosphoshikimate <=> Chorismate + Orthophosphate (R01714, EC 4.2.3.5). Catalysed by chorismate synthase: aroC (MasN3_24590).

Tryptophan biosynthesis, chorismate => tryptophan (module M00023, complete in this genome):
(1) Chorismate => Anthranilate. Chorismate + Ammonia <=> Anthranilate + Pyruvate + H2O (R00985, EC 4.1.3.27). Catalysed by anthranilate synthase component I: trpE (MasN3_09540); anthranilate synthase component II: trpG (MasN3_09530). Alternatively: Chorismate + L-Glutamine <=> Anthranilate + Pyruvate + L-Glutamate (R00986, EC 4.1.3.27). Catalysed by anthranilate synthase component I: trpE; anthranilate synthase component II: trpG.
(2) Anthranilate <=> N-(5-Phospho-D-ribosyl)anthranilate. N-(5-Phospho-D-ribosyl)anthranilate + Diphosphate <=> Anthranilate + 5-Phospho-alpha-D-ribose 1-diphosphate (R01073, EC 2.4.2.18). Catalysed by anthranilate phosphoribosyltransferase: trpD (MasN3_09520).
(3) N-(5-Phospho-D-ribosyl)anthranilate <=> 1-(2-Carboxyphenylamino)-1-deoxy-D-ribulose 5-phosphate (R03509, EC 5.3.1.24). Catalysed by phosphoribosylanthranilate isomerase: trpF (MasN3_38650).
(4) 1-(2-Carboxyphenylamino)-1-deoxy-D-ribulose 5-phosphate <=> Indoleglycerol phosphate. 1-(2-Carboxyphenylamino)-1-deoxy-D-ribulose 5-phosphate <=> Indoleglycerol phosphate + CO2 + H2O (R03508, EC 4.1.1.48). Catalysed by indole-3-glycerol phosphate synthase: trpC (MasN3_09510).
(5) Indoleglycerol phosphate <=> L-Tryptophan. L-Serine + Indoleglycerol phosphate <=> L-Tryptophan + D-Glyceraldehyde 3-phosphate + H2O (R02722, EC 4.2.1.20). Catalysed by tryptophan synthase alpha chain: trpA (MasN3_38630); tryptophan synthase beta chain: trpB (MasN3_38640).

Phenylalanine biosynthesis, chorismate => phenylpyruvate => phenylalanine (module M00024, complete in this genome):
(1) Chorismate <=> Prephenate (R01715, EC 5.4.99.5). Catalysed by chorismate mutase / prephenate dehydratase: MasN3_16220.
(2) Prephenate => Phenylpyruvate. Prephenate <=> Phenylpyruvate + H2O + CO2 (R01373, EC 4.2.1.51). Catalysed by chorismate mutase / prephenate dehydratase: MasN3_16220.
(3) Phenylpyruvate <=> L-Phenylalanine. L-Phenylalanine + 2-Oxoglutarate <=> Phenylpyruvate + L-Glutamate (R00694, EC 2.6.1.57, 2.6.1.9). Catalysed by histidinol-phosphate aminotransferase: hisC2_1 (MasN3_00950), hisC2_2 (MasN3_16230); aromatic-amino-acid transaminase: aspC (MasN3_37100).

Tyrosine biosynthesis, chorismate => HPP => tyrosine (module M00025, complete in this genome):
(1) Chorismate <=> Prephenate. Reaction R01715 (MasN3_16220), as in step 1 of module M00024.
(2) Prephenate <=> 3-(4-Hydroxyphenyl)pyruvate. Prephenate + NAD+ <=> 3-(4-Hydroxyphenyl)pyruvate + CO2 + NADH + H+ (R01728, EC 1.3.1.12). Catalysed by prephenate dehydrogenase: MasN3_16240.
(3) 3-(4-Hydroxyphenyl)pyruvate <=> L-Tyrosine. L-Tyrosine + 2-Oxoglutarate <=> 3-(4-Hydroxyphenyl)pyruvate + L-Glutamate (R00734, EC 2.6.1.57, 2.6.1.9). Catalysed by histidinol-phosphate aminotransferase: hisC2_1, hisC2_2; aromatic-amino-acid transaminase: aspC.

Further reactions:
- Prephenate => L-Arogenate. Oxaloacetate + L-Arogenate <=> L-Aspartate + Prephenate (R01731, EC 2.6.1.57). Catalysed by aromatic-amino-acid transaminase: aspC.
- L-Arogenate => L-Phenylalanine. L-Arogenate <=> L-Phenylalanine + H2O + CO2 (R00691, EC 4.2.1.51). Catalysed by chorismate mutase / prephenate dehydratase: MasN3_16220.
- Indoleglycerol phosphate <=> Indole. Indoleglycerol phosphate <=> Indole + D-Glyceraldehyde 3-phosphate (R02340, EC 4.2.1.20). Catalysed by tryptophan synthase alpha chain: trpA; tryptophan synthase beta chain: trpB.
- Indole => L-Tryptophan. L-Serine + Indole <=> L-Tryptophan + H2O (R00674, EC 4.2.1.20). Catalysed by tryptophan synthase alpha chain: trpA; tryptophan synthase beta chain: trpB.

Modules complete in this genome:
- Shikimate pathway, phosphoenolpyruvate + erythrose-4P => chorismate (M00022)
- Tryptophan biosynthesis, chorismate => tryptophan (M00023)
- Phenylalanine biosynthesis, chorismate => phenylpyruvate => phenylalanine (M00024)
- Tyrosine biosynthesis, chorismate => HPP => tyrosine (M00025)
